Protoporphyrin-IX biosynthesis in Desulfotignum phosphitoxidans DSM 13687

Class: Porphyrin-containing compound metabolism. Proteins placed by automatic annotation (unreviewed entries).

Sub-pathway: 5-aminolevulinate from L-glutamyl-tRNA(Glu)
Step 1 of 2: glutamyl-tRNA reductase (EC 1.2.1.70). Genes: hemA (Dpo_1c02920, S0G1D8)
  (S)-4-amino-5-oxopentanoate + tRNA(Glu) + NADP(+) = L-glutamyl-tRNA(Glu) + NADPH + H(+) [RHEA:12344]
Step 2 of 2: glutamate-1-semialdehyde 2,1-aminomutase (EC 5.4.3.8). Genes: hemL (Dpo_2c02320, S0G4J4)
  (S)-4-amino-5-oxopentanoate = 5-aminolevulinate [RHEA:14265]

Sub-pathway: coproporphyrinogen-III from 5-aminolevulinate
Step 1 of 4: porphobilinogen synthase (EC 4.2.1.24). Genes: hemB (Dpo_3c02500, S0G634)
  2 5-aminolevulinate = porphobilinogen + 2 H2O + H(+) [RHEA:24064]
Step 2 of 4: hydroxymethylbilane synthase (EC 2.5.1.61). Genes: hemC (Dpo_1c02000, S0G5D1)
  4 porphobilinogen + H2O = hydroxymethylbilane + 4 NH4(+) [RHEA:13185]
